Organism: Physcomitrium patens
Source: MapMan bin assignment (MapMan 3, cosmoss V1.6)

Genes assigned to this bin (1):
- Pp1s43_210V6.1

MapMan bin: protein > synthesis > ribosomal protein > prokaryotic > mitochondrion > L51/S25/CI-B8
Identifier: 29.2.1.1.2.51
Parent bin: protein > synthesis > ribosomal protein > prokaryotic > mitochondrion
